Organism: Muribaculum intestinale YL27, genome GCF_001688845.2 (Bacteroidota); 1 of 4 orthologous groups of one pathway present.

- TamB, Autotransporter translocation and assembly protein TamB (COG2911): A4V02_RS00035 (WP_107042894.1, 1607 aa), A4V02_RS02665 (WP_068960105.1, 1543 aa)
Not found in this genome: FhaC (COG2831), Hia (COG5295), EstA (COG5571)

Pathway or system: Type V secretion system.
